Organism: Proteus vulgaris. Proteins placed by automatic annotation (unreviewed entries).

Sub-pathway: L-tryptophan from chorismate
Step 1 of 5: anthranilate synthase (EC 4.1.3.27). Genes: GTH24_08495 (A0A6G6SHL8)
  chorismate + L-glutamine = anthranilate + pyruvate + L-glutamate + H(+) [RHEA:21732]
Step 2 of 5: anthranilate phosphoribosyltransferase (EC 2.4.2.18). Genes: trpD (GTH24_08485, A0A6G6SHC0)
  N-(5-phospho-beta-D-ribosyl)anthranilate + diphosphate = 5-phospho-alpha-D-ribose 1-diphosphate + anthranilate [RHEA:11768]
Step 4 of 5: indole-3-glycerol-phosphate synthase (EC 4.1.1.48); phosphoribosylanthranilate isomerase (EC 5.3.1.24). Genes: trpCF (GTH24_08480, A0A6G6SGT5)
  1-(2-carboxyphenylamino)-1-deoxy-D-ribulose 5-phosphate + H(+) = (1S,2R)-1-C-(indol-3-yl)glycerol 3-phosphate + CO2 + H2O [RHEA:23476]
  N-(5-phospho-beta-D-ribosyl)anthranilate = 1-(2-carboxyphenylamino)-1-deoxy-D-ribulose 5-phosphate [RHEA:21540]
Step 5 of 5: tryptophan synthase (EC 4.2.1.20). Genes: trpA (GTH24_08470, A0A6G6SH95), trpB (GTH24_08475, A0A6G6SHD1)
  (1S,2R)-1-C-(indol-3-yl)glycerol 3-phosphate + L-serine = D-glyceraldehyde 3-phosphate + L-tryptophan + H2O [RHEA:10532]

Pathway: L-tryptophan biosynthesis (amino-acid biosynthesis) in Proteus vulgaris.
